Streptococcus pyogenes MTB313

Carbohydrate-active enzymes of this genome, by CAZy family (locus or protein name [GenBank protein]).
Taxonomy ID: 1314
Lineage: cellular organisms; Bacteria; Bacillati; Bacillota; Bacilli; Lactobacillales; Streptococcaceae; Streptococcus
Glycoside Hydrolases (GH) in 25 proteins; GlycosylTransferases (GT) in 18 proteins; Polysaccharide Lyases (PL) in 2 proteins; Carbohydrate Esterases (CE) in 2 proteins; Carbohydrate-Binding Modules (CBM) in 5 proteins

GH1
  MTB313_1612 (Lacg2) [BAQ52000.1]
  MTB313_1330 (GmuD) [BAQ51737.1]
  MTB313_1103 [BAQ51511.1]
  MTB313_0527 (BglH) [BAQ50939.1]
GH2
  MTB313_1321 [BAQ51728.1]
GH13
  MTB313_1756 (TreC) [BAQ52142.1]
  MTB313_1657 (DexB) [BAQ52045.1]
GH13+CBM20
  MTB313_1083 (AmyA) [BAQ51491.1]
GH18
  MTB313_1516 (EndoS) [BAQ51911.1]
GH23
  MTB313_0924 (PvaA) [BAQ51332.1]
GH25
  MTB313_0546 (AmiD) [BAQ50958.1]
GH32
  MTB313_1518 (ScrB) [BAQ51913.1]
GH38
  MTB313_1334 [BAQ51741.1]
GH73
  MTB313_1476 (AmiD) [BAQ51871.1]
  MTB313_0718 [BAQ51129.1]
  MTB313_0717 (Mur1.1) [BAQ51128.1]
  MTB313_1194 (Amid2) [BAQ51602.1]
GH77
  MTB313_1073 (MalQ) [BAQ51481.1]
GH84
  MTB313_1331 (HyL) [BAQ51738.1]
GH88
  MTB313_0566 (UgL) [BAQ50978.1]
GH125
  MTB313_1333 [BAQ51740.1]
GH170
  MTB313_1102 (YbhE) [BAQ51510.1]
GHnc
  MTB313_1814 (IsaA) [BAQ52200.1]
GT2
  MTB313_0662 (fragment) [BAQ51073.1]
  MTB313_0658 (RgpeC) [BAQ51069.1]
  MTB313_1824 (HasA) (fragment) [BAQ52210.1]
  MTB313_0472 [BAQ50884.1]
  MTB313_0655 (RgpbC) [BAQ51066.1]
  MTB313_1823 (HasA) (fragment) [BAQ52209.1]
  MTB313_0663 (fragment) [BAQ51074.1]
GT4
  MTB313_0478 [BAQ50890.1]
  MTB313_0477 [BAQ50889.1]
  MTB313_0654 [BAQ51065.1]
GT28
  MTB313_1266 (MurG) [BAQ51674.1]
GT35
  MTB313_1072 (GlgP) [BAQ51480.1]
GT51
  MTB313_1384 [BAQ51780.1]
  MTB313_1727 (Pbp2A) (fragment) [BAQ52114.1]
  MTB313_1726 (Pbp2A) (fragment) [BAQ52113.1]
  MTB313_0136 (Pbp1B) (fragment) [BAQ50554.1]
GT81
  MTB313_0498 [BAQ50910.1]
GT119
  MTB313_0551 (FtsW) [BAQ50963.1]
PL8
  MTB313_0811 [BAQ51219.1]
PL12
  MTB313_0562 [BAQ50974.1]
CE4
  MTB313_1137 [BAQ51545.1]
CE9
  MTB313_1416 (NagA) [BAQ51812.1]
CBM34+GH13
  MTB313_1084 (NplT) [BAQ51492.1]
CBM41+CBM41+CBM48+GH13
  MTB313_1656 (PulA) [BAQ52044.1]
CBM50
  MTB313_0440 (SiP) [BAQ50852.1]